Pathway: Pantothenate and CoA biosynthesis - Carassius auratus (goldfish)
KEGG pathway caua00770
Organism: Carassius auratus (goldfish) (Eukaryotes > Animals > Fishes > Cypriniformes)
The steps and any description are KEGG's general ones. This genome's genes are matched to them by orthology.
Class: Metabolism > Metabolism of cofactors and vitamins

Coenzyme A biosynthesis, pantothenate => CoA (module M00120, complete in this genome)
1. Pantothenate => D-4'-Phosphopantothenate. ATP + Pantothenate <=> ADP + D-4'-Phosphopantothenate (R03018, EC 2.7.1.33). Catalysed by type II pantothenate kinase: 113056205, 113082375, pank1b (113111801), pank2 (113112908), 113113681, pank1a (113117519).
2. D-4'-Phosphopantothenate => (R)-4'-Phosphopantothenoyl-L-cysteine. ATP + D-4'-Phosphopantothenate + L-Cysteine <=> AMP + Diphosphate + (R)-4'-Phosphopantothenoyl-L-cysteine (R04230, EC 6.3.2.51). Catalysed by phosphopantothenate---cysteine ligase (ATP): 113095929, ppcs (113111127).
3. (R)-4'-Phosphopantothenoyl-L-cysteine => Pantetheine 4'-phosphate. (R)-4'-Phosphopantothenoyl-L-cysteine <=> Pantetheine 4'-phosphate + CO2 (R03269, EC 4.1.1.36). Catalysed by phosphopantothenoylcysteine decarboxylase: 113061460, 113118353.
4. Pantetheine 4'-phosphate <=> Dephospho-CoA. ATP + Pantetheine 4'-phosphate <=> Diphosphate + Dephospho-CoA (R03035, EC 2.7.7.3). Catalysed by phosphopantetheine adenylyltransferase / dephospho-CoA kinase: 113042587, 113084853, coasy (113092755).
5. Dephospho-CoA => CoA. ATP + Dephospho-CoA <=> ADP + CoA (R00130, EC 2.7.1.24). Catalysed by dephospho-CoA kinase: 113042114, 113093403; phosphopantetheine adenylyltransferase / dephospho-CoA kinase: 113042587, 113084853, coasy.

Pyrimidine degradation, uracil => beta-alanine, thymine => 3-aminoisobutanoate (module M00046, complete in this genome)
1. Uracil <=> 5,6-Dihydrouracil. 5,6-Dihydrouracil + NADP+ <=> Uracil + NADPH + H+ (R00978, EC 1.3.1.2). Catalysed by dihydropyrimidine dehydrogenase (NADP+): 113045497, 113045498, 113093832, dpydb (113115806).
2. 5,6-Dihydrouracil => 3-Ureidopropionate. 5,6-Dihydrouracil + H2O <=> 3-Ureidopropionate (R02269, EC 3.5.2.2). Catalysed by dihydropyrimidinase: dpys (113059235), 113072951.
3. 3-Ureidopropionate => beta-Alanine. 3-Ureidopropionate + H2O <=> beta-Alanine + CO2 + Ammonia (R00905, EC 3.5.1.6). Catalysed by beta-ureidopropionase: 113096337, 113107489, 113107698.
4. New starting compound: Thymine => (R)-5,6-Dihydrothymine. (R)-5,6-Dihydrothymine + NADP+ <=> Thymine + NADPH + H+ (R01415, EC 1.3.1.2). Catalysed by dihydropyrimidine dehydrogenase (NADP+): 113045497, 113045498, 113093832, dpydb.
5. (R)-5,6-Dihydrothymine => (R)-3-Ureidoisobutyrate. (R)-5,6-Dihydrothymine + H2O <=> (R)-3-Ureidoisobutyrate (R03055, EC 3.5.2.2). Catalysed by dihydropyrimidinase: dpys, 113072951.
6. (R)-3-Ureidoisobutyrate => (R)-3-Amino-2-methylpropanoate. (R)-3-Ureidoisobutyrate + H2O <=> (R)-3-Amino-2-methylpropanoate + CO2 + Ammonia (R04666, EC 3.5.1.6). Catalysed by beta-ureidopropionase: 113096337, 113107489, 113107698.

Further reactions
- L-Valine <=> 3-Methyl-2-oxobutanoic acid. L-Valine + 2-Oxoglutarate <=> 3-Methyl-2-oxobutanoic acid + L-Glutamate (R01214, EC 2.6.1.42). Catalysed by branched-chain amino acid aminotransferase: 113046709, 113047021, 113048036, 113069635.
- L-Aspartate => beta-Alanine. L-Aspartate <=> beta-Alanine + CO2 (R00489, EC 4.1.1.11). Catalysed by sulfinoalanine decarboxylase / aspartate 1-decarboxylase: 113041586, 113065676, 113071057.
- 3-Aminopropanal => beta-Alanine. 3-Aminopropanal + NAD+ + H2O <=> beta-Alanine + NADH + H+ (R00904, EC 1.2.1.3). Catalysed by aldehyde dehydrogenase (NAD+): 113038158, 113045885, 113047182, 113047186, aldh3a2b (113070070), aldh2.2 (113094266), aldh3a1 (113115132), aldh3a2a (113115133).
- Pantetheine 4'-phosphate <=> Dephospho-CoA. Dephospho-CoA + H2O <=> Pantetheine 4'-phosphate + AMP (R03036, EC 3.6.1.9). Catalysed by ectonucleotide pyrophosphatase/phosphodiesterase family member 1/3: 113062475, 113063407, 113121219.
- CoA + Apo-[acyl-carrier protein] => Acyl-carrier protein + Adenosine 3',5'-bisphosphate. CoA + Apo-[acyl-carrier protein] <=> Adenosine 3',5'-bisphosphate + Acyl-carrier protein (R01625, EC 2.7.8.-). Catalysed by 4'-phosphopantetheinyl transferase: 113081245.
- Pantetheine => Pantetheine 4'-phosphate. ATP + Pantetheine <=> ADP + Pantetheine 4'-phosphate (R02971, EC 2.7.1.33). Catalysed by type II pantothenate kinase: 113056205, 113082375, pank1b, pank2, 113113681, pank1a.
- N-((R)-Pantothenoyl)-L-cysteine => (R)-4'-Phosphopantothenoyl-L-cysteine. ATP + N-((R)-Pantothenoyl)-L-cysteine <=> ADP + (R)-4'-Phosphopantothenoyl-L-cysteine (R04391, EC 2.7.1.33). Catalysed by type II pantothenate kinase: 113056205, 113082375, pank1b, pank2, 113113681, pank1a.

Modules complete in this genome
- Pyrimidine degradation, uracil => beta-alanine, thymine => 3-aminoisobutanoate (M00046)
- Coenzyme A biosynthesis, pantothenate => CoA (M00120)
